Organism: Isorropodon fossajaponicum endosymbiont JTNG4, genome GCF_016592615.1 (Gammaproteobacteria); 10 of 11 orthologous groups of one pathway present.

- IlvA, Threonine deaminase (COG1171; EC 4.3.1.19): CVFO_RS05105 (WP_201338980.1, 497 aa)
  L-threonine = 2-oxobutanoate + NH4(+)
- IlvB, Acetolactate synthase large subunit (COG0028; EC 2.2.1.6): CVFO_RS02425 (WP_201340028.1, 577 aa), CVFO_RS02645 (WP_201340062.1, 542 aa)
  2 pyruvate + H(+) = (2S)-2-acetolactate + CO2
- IlvH, Acetolactate synthase small subunit (COG0440; EC 2.2.1.6): CVFO_RS02430 (WP_201340029.1, 160 aa)
  2 pyruvate + H(+) = (2S)-2-acetolactate + CO2
- IlvC, Ketol-acid reductoisomerase (COG0059; EC 1.1.1.86): CVFO_RS02435 (WP_201340030.1, 334 aa)
  (1) (2R)-2,3-dihydroxy-3-methylbutanoate + NADP(+) = (2S)-2-acetolactate + NADPH + H(+). (2) (2R,3R)-2,3-dihydroxy-3-methylpentanoate + NADP(+) = (S)-2-ethyl-2-hydroxy-3-oxobutanoate + NADPH + H(+)
- IlvD, Dihydroxyacid dehydratase (COG0129; EC 4.2.1.9): CVFO_RS04670 (WP_201340408.1, 554 aa)
  (2R)-2,3-dihydroxy-3-methylbutanoate = 3-methyl-2-oxobutanoate + H2O
- LeuA, Isopropylmalate synthase (COG0119; EC 2.3.3.13): CVFO_RS02445 (WP_201340032.1, 510 aa)
  3-methyl-2-oxobutanoate + acetyl-CoA + H2O = (2S)-2-isopropylmalate + CoA + H(+)
- LeuC, 3-isopropylmalate dehydratase large subunit (COG0065; EC 4.2.1.33): CVFO_RS04040 (WP_201340286.1, 466 aa)
  (2R,3S)-3-isopropylmalate = (2S)-2-isopropylmalate
- LeuD, 3-isopropylmalate dehydratase small subunit (COG0066; EC 4.2.1.33): CVFO_RS04035 (WP_201340285.1, 204 aa)
  (2R,3S)-3-isopropylmalate = (2S)-2-isopropylmalate
- IlvE, Branched-chain amino acid aminotransferase (COG0115; EC 2.6.1.42): CVFO_RS01635 (WP_201339850.1, 311 aa), CVFO_RS05580 (WP_201339071.1, 277 aa), CVFO_RS07635 (WP_201339434.1, 324 aa)
  L-leucine + 2-oxoglutarate = 4-methyl-2-oxopentanoate + L-glutamate
- AspB, Alanine aminotransferase (COG0436; EC 2.6.1.2): CVFO_RS01580 (WP_201339842.1, 395 aa), CVFO_RS04995 (WP_201338961.1, 392 aa)
  L-alanine + 2-oxoglutarate = pyruvate + L-glutamate
Not found in this genome: TyrB (COG1448)

Pathway or system: Isoleucine, leucine, valine biosynthesis.
